Osmoregulated periplasmic glucan (OPG) biosynthesis in Rhodopirellula maiorica SM1

Class: Glycan metabolism. Proteins placed by automatic annotation (unreviewed entries).

Other members. Genes: RMSM_03717 (M5RJ69)
